Lipids in Altererythrobacter ishigakiensis NBRC 107699
Subsystem of EMBL GEMs Altererythrobacter ishigakiensis NBRC 107699, a genome-scale metabolic model of Altererythrobacter ishigakiensis NBRC 107699. It holds 5 reactions and 4 genes.
The model file names no subsystems; reactions are grouped by the subsystem or pathway that their identifiers have in BiGG, VMH, KEGG or MetaCyc, so a group may be only a fragment of its pathway.

reaction | equation | compartment | EC | gene rule | PMID
ACACT5r_1: Acetyl CoA C acyltransferase  decanoyl CoA | Acetyl-CoA + Decanoyl CoA <-> 3-Oxododecanoyl-CoA + Coenzyme A | cytosol | 2.3.1.16 | WP_067596603.1 | -
ACACT6r_1: Acetyl CoA C acyltransferase  dodecanoyl CoA | Acetyl-CoA + Dodecanoyl CoA n C120CoA <-> 3-Oxotetradecanoyl-CoA + Coenzyme A | cytosol | - | WP_067596603.1 | -
ACOAD20: Acyl CoA dehydrogenase  2 methylbutnoyl CoA | O2 + 2 2-Methylbutanoyl-CoA -> 2 H2O + 2 Trans-2-Methylbut-2-enoyl-CoA | cytosol | 1.3.99.2 | WP_067596601.1 | -
ACOAD4_1: Acyl CoA dehydrogenase  decanoyl CoA | Nicotinamide adenine dinucleotide + Decanoyl CoA <-> Trans-Dec-2-enoyl-CoA + H+ + Nicotinamide adenine dinucleotide - reduced | cytosol | 1.1.1, 1.3.99.3 | WP_067596441.1 or WP_067596496.1 | -
ACOAD5_1: Acyl CoA dehydrogenase  dodecanoyl CoA | Nicotinamide adenine dinucleotide + Dodecanoyl CoA n C120CoA <-> H+ + Nicotinamide adenine dinucleotide - reduced + Trans Dodec 2 enoyl CoA | cytosol | - | WP_067596441.1 or WP_067596496.1 | -